Organism: Candidatus Electrothrix communis, genome GCA_030644725.1 (Thermodesulfobacteriota); 36 of 67 orthologous groups of one pathway present.

- DusA, tRNA-dihydrouridine synthase (COG0042; EC 1.3.1.91): QTN59_07690 (WLE98713.1, 310 aa), QTN59_08540 (WLE98874.1, 345 aa)
- MiaA, tRNA A37 N6-isopentenylltransferase MiaA (COG0324; EC 2.5.1.75): QTN59_02715 (WLE97754.1, 326 aa)
- MiaB, tRNA A37 methylthiotransferase MiaB (COG0621; EC 2.8.4.3): QTN59_05735 (WLE98332.1, 447 aa), QTN59_09330 (WLE99024.1, 441 aa), QTN59_18280 (WLE96616.1, 447 aa)
- TsaB, tRNA A37 threonylcarbamoyladenosine modification protein TsaB (COG1214): QTN59_03285 (WLE97861.1, 238 aa)
- TsaC, tRNA A37 threonylcarbamoyladenosine synthetase subunit TsaC/SUA5/YrdC (COG0009; EC 2.7.7.87): QTN59_09610 (WLE99077.1, 231 aa), QTN59_21190 (WLE97175.1, 205 aa)
- TsaD, tRNA A37 threonylcarbamoyltransferase TsaD (COG0533; EC 2.3.1.234): QTN59_01850 (WLE97585.1, 340 aa)
- TsaE, tRNA A37 threonylcarbamoyladenosine biosynthesis protein TsaE (COG0802): QTN59_20435 (WLE97030.1, 159 aa)
- TrmD, tRNA G37 N-methylase TrmD (COG0336; EC 2.1.1.228): QTN59_21330 (WLE97201.1, 256 aa)
- MnmA, tRNA U34 2-thiouridine synthase MnmA/TrmU, contains the PP-loop ATPase domain (COG0482; EC 2.8.1.13): QTN59_01320 (WLE97481.1, 350 aa), QTN59_04525 (WLE98100.1, 348 aa)
- MnmE, tRNA U34 5-carboxymethylaminomethyl modifying GTPase MnmE/TrmE (COG0486): QTN59_01195 (WLE97456.1, 479 aa)
- MnmG, tRNA U34 5-carboxymethylaminomethyl modifying enzyme MnmG/GidA (COG0445): QTN59_09400 (WLE99038.1, 629 aa)
- PcnB, tRNA nucleotidyltransferase/poly(A) polymerase (COG0617; EC 2.7.7.72): QTN59_00875 (WLE97392.1, 909 aa), QTN59_01890 (WLE97592.1, 469 aa), QTN59_12575 (WLE95516.1, 506 aa)
- QueA, S-adenosylmethionine:tRNA-ribosyltransferase-isomerase (queuine synthetase) (COG0809; EC 2.4.99.17): QTN59_16280 (WLE96230.1, 376 aa)
- QueC, 7-cyano-7-deazaguanine synthase (queuosine biosynthesis) (COG0603; EC 6.3.4.20): QTN59_14285 (WLE95843.1, 232 aa)
- QueD, 6-pyruvoyl-tetrahydropterin synthase (COG0720; EC 4.1.2.50): QTN59_05940 (WLE98372.1, 123 aa)
- QueE, 7-carboxy-7-deazaguanine synthase NrdG/QueE (COG0602; EC:4.3.99.3): QTN59_05945 (WLE98373.1, 224 aa)
- SpoU, tRNA G18 (ribose-2'-O)-methylase SpoU (COG0566; EC 2.1.1.34): QTN59_04610 (WLE98116.1, 197 aa), QTN59_08490 (WLE98864.1, 276 aa)
- TadA, tRNA(Arg) A34 adenosine deaminase TadA (COG0590; EC 3.5.4.33): QTN59_06045 (WLE98393.1, 203 aa), QTN59_09285 (WLE99015.1, 187 aa), QTN59_16580 (WLE96289.1, 159 aa)
- RluF, tRNA(Tyr)-35 pseudouridylate synthase RluF (COG1187): QTN59_18290 (WLE96618.1, 238 aa)
- Tgt, Queuine/archaeosine tRNA-ribosyltransferase (COG0343; EC 2.4.2.29): QTN59_17480 (WLE96462.1, 377 aa)
- TilS, tRNA(Ile)-lysidine synthase TilS/MesJ or tRNA-C32 2-thiocytidine synthase TtcA (COG0037; EC 6.3.4.19;EC 2.8.1.-): QTN59_01095 (WLE97436.1, 357 aa), QTN59_16495 (WLE96272.1, 268 aa), QTN59_19305 (WLE96814.1, 293 aa)
- Trm4, tRNA-C34 or C48 C5-methylase Trm4/Trm9 (COG0144; EC:2.1.1.229;EC 2.1.1.-): QTN59_15425 (WLE96065.1, 457 aa)
- Trm7, tRNA-C32/G34 (ribose-2'-O)-methylase Trm7 (COG0293; EC 2.1.1.205): QTN59_12570 (WLE95515.1, 198 aa)
- TrmA, tRNA/tmRNA/rRNA uracil-C5-methylase, TrmA/RlmC/RlmD family (COG2265; EC 2.1.1.35;EC 2.1.1.189;EC 2.1.1.190): QTN59_07045 (WLE98588.1, 440 aa)
- TrmFO, Folate-dependent tRNA-U54 methylase TrmFO/GidA (COG1206; EC 2.1.1.74): QTN59_05855 (WLE98356.1, 438 aa)
- TrmJ, tRNA-C32,U32 (ribose-2'-O)-methylase TrmJ or a related methyltransferase (COG0565; EC 2.1.1.200): QTN59_11595 (WLE95324.1, 260 aa)
- Dcm, tRNA-C38 C5-methylase DNMT2/TRDMT1 (COG0270; EC 2.1.1.204): QTN59_16610 (WLE96293.1, 402 aa)
- CmoM, tRNA-U34 5-carboxymethoxyuridine methylase CmoM (COG2227; EC:2.1.1.-): QTN59_00045 (WLE97233.1, 382 aa), QTN59_03075 (WLE97823.1, 242 aa), QTN59_05315 (WLE98251.1, 275 aa), QTN59_05375 (WLE98261.1, 222 aa), QTN59_05535 (WLE98293.1, 291 aa), QTN59_07090 (WLE98596.1, 219 aa), QTN59_12825 (WLE99299.1, 248 aa), QTN59_12890 (WLE95573.1, 271 aa)
- TapT, tRNA-U47 aminocarboxypropyltransferase TapT (COG1187; EC:2.5.1.25): QTN59_18290 (WLE96618.1, 238 aa)
- TrmL, tRNA(Leu) C34 or U34 (ribose-2'-O)-methylase TrmL, contains SPOUT domain (COG0219; EC 2.1.1.207): QTN59_03560 (WLE97916.1, 160 aa)
- TrmN6, tRNA1(Val) A37 N6-methylase TrmN6 (COG4123; EC 2.1.1.223): QTN59_01940 (WLE97602.1, 516 aa), QTN59_07320 (WLE98639.1, 244 aa)
- TrmO, tRNA (Thr-GGU) A37 N6-methylase (COG1720; EC 2.1.1.-): QTN59_14260 (WLE95838.1, 131 aa), QTN59_15375 (WLE96055.1, 112 aa), QTN59_16235 (WLE96221.1, 138 aa)
- Trm14, tRNA-G6 N2-methylase Trm14 (COG0116; EC 2.1.1.256): QTN59_02045 (WLE97623.1, 750 aa)
- TruA, tRNA-U38,U39,U40 pseudouridine synthase TruA (COG0101; EC 5.4.99.12): QTN59_19930 (WLE96931.1, 265 aa)
- TruB, tRNA-U55 pseudouridine synthase TruB (COG0130; EC 5.4.99.25): QTN59_02205 (WLE97654.1, 269 aa)
- Tyw1, Wyosine [tRNA(Phe)-imidazoG37] synthetase (COG0731; EC 4.1.3.44): QTN59_17160 (WLE96398.1, 338 aa)
Not found in this genome: MiaE (COG4445), TcdA (COG1179), Bud32 (COG3642), Pcc1 (COG2892), Trm11 (COG1041), TrmB (COG0220), MnmC (COG4121), QueFC (COG0780), QueG (COG1600), CCA1 (COG1746), Cgi121 (COG1617), Gcd14 (COG2519), Pus10 (COG1258), SEN2 (COG1676), SelU (COG2603), Tan1 (COG1818), Thg1 (COG4021), TiaS (COG1571), TmcA (COG1444), TmcAL (COG1323), Trl1 (COG5324), Trm5 (COG2520), CmoB (COG0500), TrmK (COG2384), TrmR (COG4122), TrmY (COG1901), Trm1 (COG1867), Trm10 (COG2419), TruD (COG0585), Tyw3 (COG1590),  (COG2117)

Pathway or system: tRNA modification.
